EMBL GEMs Bacillus soli NBRC 102451: Threonine and Lysine Metabolism
Organism: Bacillus soli NBRC 102451
13 reactions and 18 genes.
The model file names no subsystems; reactions are grouped by the subsystem or pathway that their identifiers have in BiGG, VMH, KEGG or MetaCyc, so a group may be only a fragment of its pathway.

- L-Aspartate + ATP <-> 4-Phospho-L-aspartate + ADP in the cytosol. Aspartate kinase (EC 2.7.2.4), encoded by WP_066061699.1 or WP_066063761.1 or WP_066068694.1.
- L-Aspartate 4-semialdehyde + NADP+ + Phosphate <-> 4-Phospho-L-aspartate + H+ + NADPH in the cytosol. Aspartate-semialdehyde dehydrogenase (EC 1.2.1.11), encoded by WP_066068691.1.
- L-Homoserine + NADP+ <-> L-Aspartate 4-semialdehyde + H+ + NADPH in the cytosol. Homoserine dehydrogenase (NADPH) (EC 1.1.1.3), encoded by WP_066067582.1 or WP_066070036.1.
- L-Aspartate 4-semialdehyde + Pyruvate -> 2,3-Dihydrodipicolinate + H+ + 2 H2O in the cytosol. Dihydrodipicolinate synthase, encoded by WP_066067456.1 or WP_066068698.1 or WP_066073606.1.
- 2,3-Dihydrodipicolinate + H+ + NADPH -> NADP+ + 2,3,4,5-Tetrahydrodipicolinate in the cytosol. Dihydrodipicolinate reductase (NADPH) (EC 1.3.1.26), encoded by WP_066061170.1.
- H2O + Succinyl-CoA + 2,3,4,5-Tetrahydrodipicolinate -> CoA + N-Succinyl-2-L-amino-6-oxoheptanedioate in the cytosol. Tetrahydrodipicolinate succinylase (EC 2.3.1.117), encoded by WP_066065572.1.
- 2-Oxoglutarate + N-Succinyl-LL-2,6-diaminoheptanedioate <-> L-Glutamate + N-Succinyl-2-L-amino-6-oxoheptanedioate in the cytosol. Succinyldiaminopimelate transaminase (EC 2.6.1.17), no gene assigned.
- ATP + L-Homoserine -> ADP + H+ + O-Phospho-L-homoserine in the cytosol. Homoserine kinase (EC 2.7.1.39), encoded by WP_066067574.1.
- H2O + O-Phospho-L-homoserine -> Phosphate + L-Threonine in the cytosol. Threonine synthase (EC 4.2.3.1), encoded by WP_066067577.1.
- H2O + N-Succinyl-LL-2,6-diaminoheptanedioate -> LL-2,6-Diaminoheptanedioate + Succinate in the cytosol. Succinyl-diaminopimelate desuccinylase (EC 3.5.1.18), encoded by WP_066061320.1 or WP_066063365.1.
- LL-2,6-Diaminoheptanedioate <-> Meso-2,6-Diaminoheptanedioate in the cytosol. Diaminopimelate epimerase (EC 5.1.1.7), encoded by WP_066061497.1.
- Meso-2,6-Diaminoheptanedioate + H+ -> CO2 + L-Lysine in the cytosol. Diaminopimelate decarboxylase (EC 4.1.1.20), encoded by WP_066060828.1.
- H+ + L-Lysine -> 1,5-Diaminopentane + CO2 in the cytosol. Lysine decarboxylase (EC 4.1.1.18), encoded by WP_066074707.1.